Purine nucleoside salvage in Gordonia bronchialis DSM 43247

Class: Purine metabolism. Proteins placed by automatic annotation (unreviewed entries).

Member: purine-nucleoside phosphorylase (EC 2.4.2.1). Genes: Gbro_1788 (D0L8M9)
  a purine 2'-deoxy-D-ribonucleoside + phosphate = a purine nucleobase + 2-deoxy-alpha-D-ribose 1-phosphate [RHEA:36431]
